Organism: Prunella himalayana. Proteins placed by automatic annotation (unreviewed entries).

Other members. Genes: Papss1 (PRUHIM_R06837, A0A7K5QRZ6), Papss2 (PRUHIM_R10981, A0A7K5R3S6)

Pathway: sulfate assimilation (sulfur metabolism) in Prunella himalayana.
